# CHIC1
Organism: Homo sapiens
Evidence: text mining, prediction, high-throughput screens or automatic expansion of pathway diagrams; not curated as such by hand
Identifier: Q5VXU3
Protein name: Cysteine-rich hydrophobic domain-containing protein 1

Text-mined or predicted regulation:
1. Transcription factors without a cited paper, each regulates transcription of CHIC1: FOXA1 [PAZAR, DoRothEA confidence D]; MITF [HOCOMOCO, PAZAR, DoRothEA confidence C]